A KEGG organism pathway
Organism: Methanothermobacter tenebrarum (Prokaryotes > Archaea > Methanobacteriota > Methanothermobacter)
Derived from the reference map by orthology, which does not show that the pathway is active here.

Reaction sequence 1:
1. CO2 => Formylmethanofuran. Formylmethanofuran + 2 Oxidized ferredoxin + H2O <=> Methanofuran + 2 Reduced ferredoxin + CO2 + 2 H+ (R03015, EC 1.2.7.12). Catalysed by formylmethanofuran dehydrogenase subunit A: MTTB_15400; formylmethanofuran dehydrogenase subunit B: MTTB_15420; formylmethanofuran dehydrogenase subunit C: MTTB_15410; formylmethanofuran dehydrogenase subunit D: MTTB_15390; 4Fe-4S ferredoxin: MTTB_15360; 4Fe-4S ferredoxin: MTTB_15370; 4Fe-4S ferredoxin: MTTB_15380.
2. Formylmethanofuran => 5-Formyl-5,6,7,8-tetrahydromethanopterin. Formylmethanofuran + 5,6,7,8-Tetrahydromethanopterin <=> Methanofuran + 5-Formyl-5,6,7,8-tetrahydromethanopterin (R03390, EC 2.3.1.101). Catalysed by formylmethanofuran--tetrahydromethanopterin N-formyltransferase: MTTB_01700, MTTB_07390.
3. 5-Formyl-5,6,7,8-tetrahydromethanopterin <=> 5,10-Methenyltetrahydromethanopterin. 5,10-Methenyltetrahydromethanopterin + H2O <=> 5-Formyl-5,6,7,8-tetrahydromethanopterin + H+ (R03464, EC 3.5.4.27). Catalysed by methenyltetrahydromethanopterin cyclohydrolase: MTTB_06150.
4. 5,10-Methenyltetrahydromethanopterin => 5,10-Methylenetetrahydromethanopterin. 5,10-Methylenetetrahydromethanopterin + Coenzyme F420 + H+ <=> 5,10-Methenyltetrahydromethanopterin + Reduced coenzyme F420 (R04456, EC 1.5.98.1). Catalysed by methylenetetrahydromethanopterin dehydrogenase: MTTB_00390. Alternatively: 5,10-Methenyltetrahydromethanopterin + Hydrogen <=> 5,10-Methylenetetrahydromethanopterin + H+ (R04455, EC 1.12.98.2). Catalysed by 5,10-methenyltetrahydromethanopterin hydrogenase: MTTB_02800.
5. 5,10-Methylenetetrahydromethanopterin => 5-Methyl-5,6,7,8-tetrahydromethanopterin. 5,10-Methylenetetrahydromethanopterin + Reduced coenzyme F420 <=> 5-Methyl-5,6,7,8-tetrahydromethanopterin + Coenzyme F420 (R04464, EC 1.5.98.2). Catalysed by 5,10-methylenetetrahydromethanopterin reductase: MTTB_14460.
6. 5-Methyl-5,6,7,8-tetrahydromethanopterin + Coenzyme M <=> 2-(Methylthio)ethanesulfonate. 5-Methyl-5,6,7,8-tetrahydromethanopterin + Coenzyme M + 2 Sodium cation(side 1) <=> 5,6,7,8-Tetrahydromethanopterin + 2-(Methylthio)ethanesulfonate + 2 Sodium cation(side 2) (R04347, EC 7.2.1.4). Catalysed by tetrahydromethanopterin S-methyltransferase subunit A: MTTB_02630; tetrahydromethanopterin S-methyltransferase subunit B: MTTB_02620; tetrahydromethanopterin S-methyltransferase subunit C: MTTB_02610; tetrahydromethanopterin S-methyltransferase subunit D: MTTB_02600; tetrahydromethanopterin S-methyltransferase subunit E: MTTB_02590; tetrahydromethanopterin S-methyltransferase subunit F: MTTB_02640; tetrahydromethanopterin S-methyltransferase subunit G: MTTB_02650; tetrahydromethanopterin S-methyltransferase subunit H: MTTB_02660.
7. 2-(Methylthio)ethanesulfonate + Coenzyme B => Methane + Coenzyme M 7-mercaptoheptanoylthreonine-phosphate heterodisulfide. Coenzyme B + 2-(Methylthio)ethanesulfonate <=> Coenzyme M 7-mercaptoheptanoylthreonine-phosphate heterodisulfide + Methane (R04541, EC 2.8.4.1). Catalysed by methyl-coenzyme M reductase alpha subunit: mcrA (MTTB_02580); methyl-coenzyme M reductase beta subunit: mcrB (MTTB_02540); methyl-coenzyme M reductase gamma subunit: mcrG (MTTB_02570).
8. Coenzyme M 7-mercaptoheptanoylthreonine-phosphate heterodisulfide => Coenzyme B + Coenzyme M. Coenzyme B + Coenzyme M + 2 Oxidized ferredoxin <=> Coenzyme M 7-mercaptoheptanoylthreonine-phosphate heterodisulfide + 2 Reduced ferredoxin + 2 H+ (R11931, EC 1.8.7.3). Catalysed by heterodisulfide reductase subunit A2: MTTB_15540; heterodisulfide reductase subunit B2: MTTB_11770; heterodisulfide reductase subunit C2: MTTB_11780. Alternatively: Coenzyme B + Coenzyme M + 2 Coenzyme F420 + 2 Reduced ferredoxin + 2 H+ <=> Coenzyme M 7-mercaptoheptanoylthreonine-phosphate heterodisulfide + 2 Reduced coenzyme F420 + 2 Oxidized ferredoxin (R11928, EC 1.8.98.4). Catalysed by heterodisulfide reductase subunit A2: MTTB_15540; heterodisulfide reductase subunit B2: MTTB_11770; heterodisulfide reductase subunit C2: MTTB_11780. Alternatively: Coenzyme B + Coenzyme M + 2 Reduced ferredoxin + 2 H+ <=> Coenzyme M 7-mercaptoheptanoylthreonine-phosphate heterodisulfide + 2 Oxidized ferredoxin + 2 Hydrogen (R11943, EC 1.8.98.5). Catalysed by heterodisulfide reductase subunit A2: MTTB_15540; heterodisulfide reductase subunit B2: MTTB_11770; heterodisulfide reductase subunit C2: MTTB_11780; F420-non-reducing hydrogenase large subunit: MTTB_02840; F420-non-reducing hydrogenase iron-sulfur subunit: MTTB_02820; F420-non-reducing hydrogenase small subunit: MTTB_02830. Alternatively: Coenzyme B + Coenzyme M + 2 Reduced ferredoxin + 2 CO2 + 2 H+ <=> Coenzyme M 7-mercaptoheptanoylthreonine-phosphate heterodisulfide + 2 Oxidized ferredoxin + 2 Formate (R11944, EC 1.8.98.6). Catalysed by formate dehydrogenase (coenzyme F420) beta subunit: MTTB_12340; heterodisulfide reductase subunit A2: MTTB_15540; heterodisulfide reductase subunit B2: MTTB_11770; heterodisulfide reductase subunit C2: MTTB_11780; F420-non-reducing hydrogenase iron-sulfur subunit: MTTB_02820.

Reaction sequence 2:
1. 2-Oxoglutarate + Acetyl-CoA => (R)-2-Hydroxybutane-1,2,4-tricarboxylate. Acetyl-CoA + H2O + 2-Oxoglutarate <=> (R)-2-Hydroxybutane-1,2,4-tricarboxylate + CoA (R00271, EC 2.3.3.14). Catalysed by methanogen homocitrate synthase: aksA (MTTB_13800).
2. (R)-2-Hydroxybutane-1,2,4-tricarboxylate => (Z)-But-1-ene-1,2,4-tricarboxylate. (R)-2-Hydroxybutane-1,2,4-tricarboxylate <=> (Z)-But-1-ene-1,2,4-tricarboxylate + H2O (R03444, EC 4.2.1.114). Catalysed by methanogen homoaconitase large subunit: MTTB_13810; methanogen homoaconitase small subunit: MTTB_05450.
3. (Z)-But-1-ene-1,2,4-tricarboxylate => Homoisocitrate. Homoisocitrate <=> (Z)-But-1-ene-1,2,4-tricarboxylate + H2O (R04371, EC 4.2.1.114). Catalysed by methanogen homoaconitase large subunit: MTTB_13810; methanogen homoaconitase small subunit: MTTB_05450.
Alternative to steps 2-3: (R)-2-Hydroxybutane-1,2,4-tricarboxylate <=> Homoisocitrate (R09720, EC 4.2.1.114). Catalysed by methanogen homoaconitase large subunit: MTTB_13810; methanogen homoaconitase small subunit: MTTB_05450.
4. Homoisocitrate => 2-Oxoadipate. Homoisocitrate + NAD+ <=> 2-Oxoadipate + CO2 + NADH + H+ (R01934, EC 1.1.1.87). Catalysed by methanogen homoisocitrate dehydrogenase: MTTB_08450.
5. 2-Oxoadipate + Acetyl-CoA => (R)-(Homo)2-citrate. 2-Oxoadipate + Acetyl-CoA + H2O <=> (R)-(Homo)2-citrate + CoA (R08331, EC 2.3.3.-). Catalysed by methanogen homocitrate synthase: aksA.
6. (R)-(Homo)2-citrate => cis-(Homo)2-aconitate. (R)-(Homo)2-citrate <=> cis-(Homo)2-aconitate + H2O (R10392, EC 4.2.1.114). Catalysed by methanogen homoaconitase large subunit: MTTB_13810; methanogen homoaconitase small subunit: MTTB_05450.
7. cis-(Homo)2-aconitate => (-)-threo-Iso(homo)2-citrate. cis-(Homo)2-aconitate + H2O <=> (-)-threo-Iso(homo)2-citrate (R10393, EC 4.2.1.114). Catalysed by methanogen homoaconitase large subunit: MTTB_13810; methanogen homoaconitase small subunit: MTTB_05450.
Alternative to steps 6-7: (R)-(Homo)2-citrate <=> (-)-threo-Iso(homo)2-citrate (R10391, EC 4.2.1.114). Catalysed by methanogen homoaconitase large subunit: MTTB_13810; methanogen homoaconitase small subunit: MTTB_05450.
8. (-)-threo-Iso(homo)2-citrate => 2-Oxopimelate. (-)-threo-Iso(homo)2-citrate + NAD+ <=> 2-Oxopimelate + CO2 + NADH + H+ (R08214, EC 1.1.1.-). Catalysed by methanogen homoisocitrate dehydrogenase: MTTB_08450.
9. 2-Oxopimelate + Acetyl-CoA => (R)-(Homo)3-citrate. 2-Oxopimelate + Acetyl-CoA + H2O <=> (R)-(Homo)3-citrate + CoA (R08332, EC 2.3.3.-). Catalysed by methanogen homocitrate synthase: aksA.
10. (R)-(Homo)3-citrate => cis-(Homo)3-aconitate. (R)-(Homo)3-citrate <=> cis-(Homo)3-aconitate + H2O (R10395, EC 4.2.1.114). Catalysed by methanogen homoaconitase large subunit: MTTB_13810; methanogen homoaconitase small subunit: MTTB_05450.
11. cis-(Homo)3-aconitate => (-)-threo-Iso(homo)3-citrate. cis-(Homo)3-aconitate + H2O <=> (-)-threo-Iso(homo)3-citrate (R10396, EC 4.2.1.114). Catalysed by methanogen homoaconitase large subunit: MTTB_13810; methanogen homoaconitase small subunit: MTTB_05450.
Alternative to steps 10-11: (R)-(Homo)3-citrate <=> (-)-threo-Iso(homo)3-citrate (R10394, EC 4.2.1.114). Catalysed by methanogen homoaconitase large subunit: MTTB_13810; methanogen homoaconitase small subunit: MTTB_05450.
12. (-)-threo-Iso(homo)3-citrate => 2-Oxosuberate. (-)-threo-Iso(homo)3-citrate + NAD+ <=> 2-Oxosuberate + CO2 + NADH + H+ (R08215, EC 1.1.1.-). Catalysed by methanogen homoisocitrate dehydrogenase: MTTB_08450.

Reaction sequence 3:
1. 5-Amino-6-(1-D-ribitylamino)uracil => 5-Amino-5-(4-hydroxybenzyl)-6-(D-ribitylimino)-5,6-dihydrouracil. 5-Amino-6-(1-D-ribitylamino)uracil + L-Tyrosine + S-Adenosyl-L-methionine <=> 5-Amino-5-(4-hydroxybenzyl)-6-(D-ribitylimino)-5,6-dihydrouracil + Iminoglycine + L-Methionine + 5'-Deoxyadenosine (R12161, EC 2.5.1.147). Catalysed by 5-amino-6-(D-ribitylamino)uracil---L-tyrosine 4-hydroxyphenyl transferase: MTTB_05630.
2. 5-Amino-5-(4-hydroxybenzyl)-6-(D-ribitylimino)-5,6-dihydrouracil => 7,8-Didemethyl-8-hydroxy-5-deazariboflavin. 5-Amino-5-(4-hydroxybenzyl)-6-(D-ribitylimino)-5,6-dihydrouracil + S-Adenosyl-L-methionine <=> 7,8-Didemethyl-8-hydroxy-5-deazariboflavin + Ammonia + L-Methionine + 5'-Deoxyadenosine (R12162, EC 4.3.1.32). Catalysed by 7,8-didemethyl-8-hydroxy-5-deazariboflavin synthase: MTTB_02290.
3. New starting compound: (2S)-2-Phospholactate => (2S)-Lactyl-2-diphospho-5'-guanosine. (2S)-2-Phospholactate + GTP <=> (2S)-Lactyl-2-diphospho-5'-guanosine + Diphosphate (R09397, EC 2.7.7.68). Catalysed by 2-phospho-L-lactate/phosphoenolpyruvate guanylyltransferase: MTTB_06640.
4. (2S)-Lactyl-2-diphospho-5'-guanosine + 7,8-Didemethyl-8-hydroxy-5-deazariboflavin => Coenzyme F420-0. 7,8-Didemethyl-8-hydroxy-5-deazariboflavin + (2S)-Lactyl-2-diphospho-5'-guanosine <=> Coenzyme F420-0 + GMP (R09398, EC 2.7.8.28). Catalysed by LPPG:FO 2-phospho-L-lactate transferase: MTTB_04060.
5. Coenzyme F420-0 => Coenzyme F420-1. Coenzyme F420-0 + GTP + L-Glutamate <=> Coenzyme F420-1 + GDP + Orthophosphate (R09399, EC 6.3.2.31). Catalysed by coenzyme F420-0:L-glutamate ligase / coenzyme F420-1:gamma-L-glutamate ligase: MTTB_04050.
6. Coenzyme F420-1 => Coenzyme F420. Coenzyme F420-1 + GTP + L-Glutamate <=> Coenzyme F420 + GDP + Orthophosphate (R09400, EC 6.3.2.34). Catalysed by coenzyme F420-0:L-glutamate ligase / coenzyme F420-1:gamma-L-glutamate ligase: MTTB_04050.

Reaction sequence 4 (genes listed for only part of it):
1. Phosphoenolpyruvate => (2R)-O-Phospho-3-sulfolactate. (2R)-O-Phospho-3-sulfolactate <=> Sulfite + Phosphoenolpyruvate (R07476, EC 4.4.1.19). Catalysed by phosphosulfolactate synthase: MTTB_14140.
2. (2R)-O-Phospho-3-sulfolactate => (2R)-3-Sulfolactate. (2R)-O-Phospho-3-sulfolactate + H2O <=> (2R)-3-Sulfolactate + Orthophosphate (R05789, EC 3.1.3.71). Catalysed by 2-phosphosulfolactate phosphatase: MTTB_02470.
3. (2R)-3-Sulfolactate => 3-Sulfopyruvate. (2R)-3-Sulfolactate + NAD+ <=> 3-Sulfopyruvate + NADH + H+ (R07136, EC 1.1.1.337, 1.1.1.37). Catalysed by malate dehydrogenase: MTTB_08480; L-2-hydroxycarboxylate dehydrogenase (NAD+): MTTB_02220.
4. 3-Sulfopyruvate => Sulfoacetaldehyde. 3-Sulfopyruvate <=> Sulfoacetaldehyde + CO2 (R05774, EC 4.1.1.79). Catalysed by sulfopyruvate decarboxylase subunit alpha: MTTB_02210; sulfopyruvate decarboxylase subunit beta: MTTB_02200.
5. Sulfoacetaldehyde => Coenzyme M. Reaction R09153. No gene is listed for this step.

Reaction sequence 5 (genes listed for only part of it):
1. D-Glyceraldehyde 3-phosphate => (5-Formylfuran-3-yl)methyl phosphate. (5-Formylfuran-3-yl)methyl phosphate + Orthophosphate + 2 H2O <=> 2 D-Glyceraldehyde 3-phosphate (R10935, EC 4.2.3.153). Catalysed by (5-formylfuran-3-yl)methyl phosphate synthase: MTTB_07260.
2. (5-Formylfuran-3-yl)methyl phosphate => [5-(Aminomethyl)furan-3-yl]methyl phosphate. Reaction R11038. No gene is listed for this step.
3. [5-(Aminomethyl)furan-3-yl]methyl phosphate => [5-(Aminomethyl)furan-3-yl]methyl diphosphate. [5-(Aminomethyl)furan-3-yl]methyl phosphate + ATP <=> [5-(Aminomethyl)furan-3-yl]methyl diphosphate + ADP (R11039, EC 2.7.4.31). Catalysed by 5-(aminomethyl)-3-furanmethanol phosphate kinase: MTTB_14380.
4. New starting compound: L-Tyrosine => Tyramine. L-Tyrosine <=> Tyramine + CO2 (R00736, EC 4.1.1.25). Catalysed by tyrosine decarboxylase / aspartate 1-decarboxylase: MTTB_02960.
5. Tyramine => gamma-Glutamyltyramine. ATP + Tyramine + L-Glutamate <=> ADP + Orthophosphate + gamma-Glutamyltyramine (R10902, EC 6.3.4.24). Catalysed by tyramine---L-glutamate ligase: MTTB_05400.
6. [5-(Aminomethyl)furan-3-yl]methyl diphosphate + gamma-Glutamyltyramine => (4-{4-[2-(gamma-L-Glutamylamino)ethyl]phenoxymethyl}furan-2-yl)methanamine. [5-(Aminomethyl)furan-3-yl]methyl diphosphate + gamma-Glutamyltyramine <=> (4-{4-[2-(gamma-L-Glutamylamino)ethyl]phenoxymethyl}furan-2-yl)methanamine + Diphosphate (R11040, EC 2.5.1.131). Catalysed by (4-(4-[2-(gamma-L-glutamylamino)ethyl]phenoxymethyl)furan-2-yl)methanamine synthase: MTTB_05410.

Reaction sequence 6 (genes listed for only part of it):
1. 3-Phospho-D-glycerate => 3-Phosphonooxypyruvate. 3-Phospho-D-glycerate + NAD+ <=> 3-Phosphonooxypyruvate + NADH + H+ (R01513, EC 1.1.1.95). Catalysed by D-3-phosphoglycerate dehydrogenase / 2-oxoglutarate reductase: MTTB_04480.
2. 3-Phosphonooxypyruvate => O-Phospho-L-serine. Reaction R04173. No gene is listed for this step.
3. O-Phospho-L-serine => L-Serine. O-Phospho-L-serine + H2O <=> L-Serine + Orthophosphate (R00582, EC 3.1.3.3). Catalysed by phosphoserine phosphatase: MTTB_13770.

Further reactions:
Glycine => L-Serine. 5,10-Methylenetetrahydrofolate + Glycine + H2O <=> Tetrahydrofolate + L-Serine (R00945, EC 2.1.2.1). Catalysed by glycine hydroxymethyltransferase: MTTB_15520.
2-Phospho-D-glycerate <=> Phosphoenolpyruvate. 2-Phospho-D-glycerate <=> Phosphoenolpyruvate + H2O (R00658, EC 4.2.1.11). Catalysed by enolase 1/2/3: MTTB_10990.
Phosphoenolpyruvate => Oxaloacetate. Orthophosphate + Oxaloacetate <=> H2O + Phosphoenolpyruvate + CO2 (R00345, EC 4.1.1.31). Catalysed by phosphoenolpyruvate carboxylase: MTTB_04520.
Oxaloacetate => (S)-Malate. (S)-Malate + NAD+ <=> Oxaloacetate + NADH + H+ (R00342, EC 1.1.1.37). Catalysed by malate dehydrogenase: MTTB_08480.
Acetate <=> Acetyl-CoA. ATP + Acetate + CoA <=> AMP + Diphosphate + Acetyl-CoA (R00235, EC 6.2.1.1). Catalysed by acetyl-CoA synthetase: MTTB_08590, MTTB_10530, acsA (MTTB_12660).
Glycerone phosphate <=> D-Fructose 1,6-bisphosphate. D-Fructose 1,6-bisphosphate <=> Glycerone phosphate + D-Glyceraldehyde 3-phosphate (R01068, EC 4.1.2.13). Catalysed by fructose 1,6-bisphosphate aldolase/phosphatase: MTTB_14260; fructose-bisphosphate aldolase / 2-amino-3,7-dideoxy-D-threo-hept-6-ulosonate synthase: MTTB_10050.
D-Fructose 1,6-bisphosphate => D-Fructose 6-phosphate. D-Fructose 1,6-bisphosphate + H2O <=> D-Fructose 6-phosphate + Orthophosphate (R00762, EC 3.1.3.11). Catalysed by fructose 1,6-bisphosphate aldolase/phosphatase: MTTB_14260.
D-Ribulose 5-phosphate + Formaldehyde <=> D-arabino-Hex-3-ulose 6-phosphate (R05338, EC 4.1.2.43). Catalysed by 3-hexulose-6-phosphate synthase: MTTB_04920; bifunctional enzyme Fae/Hps: MTTB_00460.
D-arabino-Hex-3-ulose 6-phosphate <=> D-Fructose 6-phosphate (R05339, EC 5.3.1.27). Catalysed by 6-phospho-3-hexuloisomerase: MTTB_08920, MTTB_15610.
CO2 <=> CO. CO + H2O + 2 Oxidized ferredoxin <=> CO2 + 2 Reduced ferredoxin + 2 H+ (R07157, EC 1.2.7.4). Catalysed by anaerobic carbon-monoxide dehydrogenase iron sulfur subunit: MTTB_14590, MTTB_14600.
L-Serine => 5,10-Methylenetetrahydromethanopterin. L-Serine + 5,6,7,8-Tetrahydromethanopterin <=> 5,10-Methylenetetrahydromethanopterin + Glycine + H2O (R09099, EC 2.1.2.1). Catalysed by glycine hydroxymethyltransferase: MTTB_15520.
2-Phospho-D-glycerate <=> 3-Phospho-D-glycerate (R01518, EC 5.4.2.12). Catalysed by 2,3-bisphosphoglycerate-independent phosphoglycerate mutase: MTTB_07470, MTTB_12580.
Phosphoenolpyruvate => Enolpyruvoyl-2-diphospho-5'-guanosine. Phosphoenolpyruvate + GTP <=> Enolpyruvoyl-2-diphospho-5'-guanosine + Diphosphate (R12646, EC 2.7.7.105). Catalysed by 2-phospho-L-lactate/phosphoenolpyruvate guanylyltransferase: MTTB_06640.
Enolpyruvoyl-2-diphospho-5'-guanosine + 7,8-Didemethyl-8-hydroxy-5-deazariboflavin => Dehydro coenzyme F420-0. Enolpyruvoyl-2-diphospho-5'-guanosine + 7,8-Didemethyl-8-hydroxy-5-deazariboflavin <=> GMP + Dehydro coenzyme F420-0 (R12648, EC 2.7.8.28). Catalysed by LPPG:FO 2-phospho-L-lactate transferase: MTTB_04060.
CO2 => Formate. Formate + NADP+ <=> CO2 + NADPH + H+ (R00134, EC 1.17.1.10). Catalysed by formate dehydrogenase (NADP+) alpha subunit: MTTB_15350.
Formate => CO2. Formate + Coenzyme F420 <=> CO2 + Reduced coenzyme F420 (R10797, EC 1.17.98.3). Catalysed by formate dehydrogenase (coenzyme F420) beta subunit: MTTB_12340.
Formylmethanofuran => Formate. Formylmethanofuran + H2O <=> Formate + Methanofuran (R08060, EC 1.2.7.12). Catalysed by formylmethanofuran dehydrogenase subunit A: MTTB_15400; formylmethanofuran dehydrogenase subunit B: MTTB_15420; formylmethanofuran dehydrogenase subunit C: MTTB_15410; formylmethanofuran dehydrogenase subunit D: MTTB_15390; 4Fe-4S ferredoxin: MTTB_15360; 4Fe-4S ferredoxin: MTTB_15370; 4Fe-4S ferredoxin: MTTB_15380.
Links Coenzyme M + 5-Methyl-H4SPT and 2-(Methylthio)ethanesulfonate + Tetrahydrosarcinapterin. 5-Methyl-H4SPT + Coenzyme M + 2 Sodium cation(side 1) <=> Tetrahydrosarcinapterin + 2-(Methylthio)ethanesulfonate + 2 Sodium cation(side 2) (R12291, EC 7.2.1.4). Catalysed by tetrahydromethanopterin S-methyltransferase subunit A: MTTB_02630; tetrahydromethanopterin S-methyltransferase subunit B: MTTB_02620; tetrahydromethanopterin S-methyltransferase subunit C: MTTB_02610; tetrahydromethanopterin S-methyltransferase subunit D: MTTB_02600; tetrahydromethanopterin S-methyltransferase subunit E: MTTB_02590; tetrahydromethanopterin S-methyltransferase subunit F: MTTB_02640; tetrahydromethanopterin S-methyltransferase subunit G: MTTB_02650; tetrahydromethanopterin S-methyltransferase subunit H: MTTB_02660.
Acetyl-CoA => Pyruvate. 2 Reduced ferredoxin + Acetyl-CoA + CO2 + 2 H+ <=> 2 Oxidized ferredoxin + Pyruvate + CoA (R01196, EC 1.2.7.1). Catalysed by pyruvate ferredoxin oxidoreductase alpha subunit: porA (MTTB_14570); pyruvate ferredoxin oxidoreductase beta subunit: MTTB_14580; pyruvate ferredoxin oxidoreductase delta subunit: MTTB_14560; pyruvate ferredoxin oxidoreductase gamma subunit: MTTB_14550.
Pyruvate => Phosphoenolpyruvate. ATP + Pyruvate + H2O <=> AMP + Phosphoenolpyruvate + Orthophosphate (R00199, EC 2.7.9.2). Catalysed by pyruvate, water dikinase: MTTB_02950.
Coenzyme F420 => Reduced coenzyme F420. Coenzyme F420 + Hydrogen <=> Reduced coenzyme F420 (R03025, EC 1.12.98.1). Catalysed by coenzyme F420 hydrogenase subunit alpha: MTTB_01410; coenzyme F420 hydrogenase subunit beta: MTTB_01440, MTTB_08530, MTTB_13330; coenzyme F420 hydrogenase subunit delta: MTTB_01420; coenzyme F420 hydrogenase subunit gamma: MTTB_01430.
5,6,7,8-Tetrahydromethanopterin + Formaldehyde => 5,10-Methylenetetrahydromethanopterin. 5,6,7,8-Tetrahydromethanopterin + Formaldehyde <=> 5,10-Methylenetetrahydromethanopterin + H2O (R08058, EC 4.2.1.147). Catalysed by bifunctional enzyme Fae/Hps: MTTB_00460.
Methylamine => N-Methyl-L-glutamate. Methylamine + L-Glutamate <=> Ammonia + N-Methyl-L-glutamate (R01586, EC 2.1.1.21). Catalysed by methylamine---glutamate N-methyltransferase subunit A: MTTB_08510; methylamine---glutamate N-methyltransferase subunit B: MTTB_08520; methylamine---glutamate N-methyltransferase subunit C: MTTB_08540.

Other genes on the map:
MTTB_04090: methyl coenzyme M reductase system, component A2 [K00400]
MTTB_07160: ABC transporter ATP-binding protein [K00400]
mcrC (MTTB_02560): methyl-coenzyme M reductase subunit C [K03421]
mcrD (MTTB_02550): methyl-coenzyme M reductase subunit D [K03422]

Compounds on the reference map, across all species:
CO2; Pyruvate; Acetyl-CoA; Acetate; Oxaloacetate; Glycine; Glyoxylate; Formate; L-Serine; Formaldehyde; Phosphoenolpyruvate; L-Tyrosine; D-Fructose 6-phosphate; Tetrahydrofolate; Glycerone phosphate; D-Glyceraldehyde 3-phosphate; Methanol; 5,10-Methylenetetrahydrofolate; (S)-Malate; Hydroxypyruvate; Glycerone; 3-Phospho-D-glycerate; D-Ribulose 5-phosphate; Methylamine; Acetyl phosphate; D-Xylulose 5-phosphate; CO; D-Glycerate; 2-Oxoadipate; D-Fructose 1,6-bisphosphate; Tyramine; Dimethylamine; Trimethylamine; Sulfoacetaldehyde; 2-Phospho-D-glycerate; Methanofuran; Coenzyme F420; Formylmethanofuran; O-Phospho-L-serine; S-Formylglutathione; N-Methyl-L-glutamate; Reduced coenzyme F420; Trimethylamine N-oxide; 5,6,7,8-Tetrahydromethanopterin; 5-Formyl-5,6,7,8-tetrahydromethanopterin; Methane; 3-Phosphonooxypyruvate; Coenzyme M; 2-(Methylthio)ethanesulfonate; 5,10-Methenyltetrahydromethanopterin; L-Malyl-CoA; 5,10-Methylenetetrahydromethanopterin; 5-Methyl-5,6,7,8-tetrahydromethanopterin; Coenzyme B; 5-Amino-6-(1-D-ribitylamino)uracil; Coenzyme M 7-mercaptoheptanoylthreonine-phosphate heterodisulfide; 3-Sulfopyruvate; D-arabino-Hex-3-ulose 6-phosphate; (2R)-O-Phospho-3-sulfolactate; (2R)-3-Sulfolactate; S-(Hydroxymethyl)glutathione; (R)-(Homo)2-citrate; 2-Oxopimelate; 2-Oxosuberate; 7-Oxoheptanoic acid; 7-Mercaptoheptanoic acid; 7-Mercaptoheptanoylthreonine; (-)-threo-Iso(homo)2-citrate; (R)-(Homo)3-citrate; (-)-threo-Iso(homo)3-citrate; 5-Methyl-H4SPT; Tetrahydrosarcinapterin; Coenzyme F420-3; Coenzyme F420-1; Coenzyme F420-0; 7,8-Didemethyl-8-hydroxy-5-deazariboflavin; (2S)-Lactyl-2-diphospho-5'-guanosine; (2S)-2-Phospholactate; cis-(Homo)2-aconitate; cis-(Homo)3-aconitate; gamma-Glutamyltyramine; (5-Formylfuran-3-yl)methyl phosphate; [5-(Aminomethyl)furan-3-yl]methyl phosphate; [5-(Aminomethyl)furan-3-yl]methyl diphosphate; (4-{4-[2-(gamma-L-Glutamylamino)ethyl]phenoxymethyl}furan-2-yl)methanamine; 5-Amino-5-(4-hydroxybenzyl)-6-(D-ribitylimino)-5,6-dihydrouracil; Dehydro coenzyme F420-0; Enolpyruvoyl-2-diphospho-5'-guanosine

The pathway described above: Methane metabolism - Methanothermobacter tenebrarum
KEGG pathway mtee00680
Class: Metabolism > Energy metabolism

Methane is metabolized principally by methanotrophs and methanogens in the global carbon cycle. Methanotrophs consume methane as the only source of carbon, while methanogens produce methane as a metabolic byproduct. Methylotrophs, which are microorganisms that can obtain energy for growth by oxidizing one-carbon compounds, such as methanol and methane, are situated between methanotrophs and methanogens. Methanogens can obtain energy for growth by converting a limited number of substrates to methane under anaerobic conditions. Three types of methanogenic pathways are known: CO2 to methane, methanol to methane, and acetate to methane. Methanogens use 2-mercaptoethanesulfonate (CoM; coenzyme M) as the terminal methyl carrier in methanogenesis and have four enzymes for CoM biosynthesis. Coenzyme B-Coenzyme M heterodisulfide reductase (Hdr), requiring for the final reaction steps of methanogenic pathway, is divided into two types: cytoplasmic HdrABC in most methanogens and membrane-bound HdrED in Methanosarcina species. In methanotrophs and methyltrophs methane is oxidized to form formaldehyde, which is at the diverging point for further oxidation to CO2 for energy source and assimilation for biosynthesis. There are three pathways that convert formaldehyde to C2 or C3 compounds: serine pathway, ribulose monophosphate pathway, and xylulose monophosphate pathway. The first two pathways are found in prokaryotes and the third is found in yeast. As a special case of methylotrophs, various amines can be used as carbon sources in trimethylamine metabolism.

Modules complete in this genome:
Coenzyme M biosynthesis (M00358)
F420 biosynthesis, archaea (M00378)
2-Oxocarboxylic acid chain extension, 2-oxoglutarate => 2-oxoadipate => 2-oxopimelate => 2-oxosuberate (M00608)
Methanogenesis, CO2 => methane (M00567)

Related pathways:
Glycolysis / Gluconeogenesis; Pentose phosphate pathway; Glycine, serine and threonine metabolism; Lysine biosynthesis; Glyoxylate and dicarboxylate metabolism; Other carbon fixation pathways; Riboflavin metabolism; Folate biosynthesis; Nitrogen metabolism; Sulfur metabolism
